Pathway: Vancomycin resistance - Methylomonas rapida
KEGG pathway mrp01502
Organism: Methylomonas rapida (Prokaryotes > Bacteria > other Gammaproteobacteria > Methylomonas)
Genes are placed on KEGG's reference pathway by orthology. The organism may not use every step.
Only part of this genome's gene assignments is listed here.
Class: Human Diseases > Drug resistance: antimicrobial

Vancomycin (VCM) is a glycopeptide antibiotic agent that inhibits the synthesis of peptidolgycan in the production of bacterial cell walls. It is active in most Gram-positive bacteria and acts by binding to the D-Ala-D-Ala C-terminus of pentapeptide, thus blocking the addition of subunits to the peptidoglycan backbone. The resistance to VCM was first described among enterococci in the late 1980s in Europe. Subsequently, vancomycin-resistant enteococci (VRE) have been observed in many countries. The genes encoding resistance are carried on plasmids that can tranfer themselves from cell to cell and on tranponsons that can jump from plamids to the chromosome. Up to now, at least six resistance operon types are characterized, namely VanA, VanB, VanC, VanD, VanE and VanG. The VanA and VanB operons are detected on plasmids or in the chromosome, whereas the rest are found in the chromosome. In addition, Streptomyces, which is non-pathogenic, non-glycopeptide-producing actinomycete, also shows high-level resistance to VCM. In Streptomyces, novel genes (vanK and vanJ) are characterized with no counterparts found in the resistance clusters of pathogenic bacteria. The expression of vancomycin resistance pathway is induced by the VanS-VanR two component system, and D-Ala-D-Lac or D-Ala-D-Ser dipsipeptides are formed in place of D-Ala-D-Ala dipeptide. Thus, VCM cannot bind to pentadepsipeptide[D-Lac] or pentadepsipeptide[D-Ser]. The D-Ala-D-Lac variation shows high levels of resistance to VCM, especially in VanA type, wheras the D-Ala-D-Ser variation shows low levels of resistance. The modified pepidoglycan can interact with cross-linking enzymes (PBPs), thus cell wall is successfully formed.

Genes
* mraY (NM686_001545): phospho-N-acetylmuramoyl-pentapeptide-transferase [K01000; EC 2.7.8.13]
* alr (NM686_004810): alanine racemase [K01775; EC 5.1.1.1]
* NM686_001515: D-alanine--D-alanine ligase [K01921; EC 6.3.2.4]
* NM686_001550: UDP-N-acetylmuramoyl-tripeptide--D-alanyl-D-alanine ligase [K01929; EC 6.3.2.10]
* murG (NM686_001530): UDP-N-acetylglucosamine--N-acetylmuramyl-(pentapeptide) pyrophosphoryl-undecaprenol N-acetylglucosamine transferase [K02563; EC 2.4.1.227]
